Pathway: Nucleotide excision repair - Sulfurihydrogenibium azorense
KEGG pathway saf03420
Organism: Sulfurihydrogenibium azorense (Prokaryotes > Bacteria > Aquificota > Sulfurihydrogenibium)
The steps and any description are KEGG's general ones. This genome's genes are matched to them by orthology.
Class: Genetic Information Processing > Replication and repair

Genes
SULAZ_1640: transcription-repair-coupling factor (trcf) (ATP-dependent helicase mfd) [K03723; EC 5.6.2.4]
uvrA (SULAZ_1539): excinuclease ABC subunit A [K03701]
uvrB (SULAZ_0495): excinuclease ABC subunit B [K03702]
uvrC (SULAZ_0552): excinuclease ABC subunit C [K03703]
SULAZ_0221: ATP-dependent DNA helicase PcrA [K03657; EC 5.6.2.4]
ligA (SULAZ_1383): DNA ligase, NAD-dependent [K01972; EC 6.5.1.2]
